Organism: Pontibacter mucosus. Proteins placed by automatic annotation (unreviewed entries).

Sub-pathway: FAD from FMN
Step 1 of 1: FAD synthase (EC 2.7.7.2); riboflavin kinase (EC 2.7.1.26). Genes: C8N40_1116 (A0A2T5YCU1)
  FMN + ATP + H(+) = FAD + diphosphate [RHEA:17237]
  riboflavin + ATP = FMN + ADP + H(+) [RHEA:14357]

Pathway: FAD biosynthesis (cofactor biosynthesis) in Pontibacter mucosus.
